Pathway: Glyoxylate and dicarboxylate metabolism - Thalassospira xiamenensis
KEGG pathway txi00630
Organism: Thalassospira xiamenensis (Prokaryotes > Bacteria > Alphaproteobacteria > Thalassospira)
The steps and any description are KEGG's general ones. This genome's genes are matched to them by orthology.
Class: Metabolism > Carbohydrate metabolism

## Propanoyl-CoA metabolism, propanoyl-CoA => succinyl-CoA (module M00741, complete in this genome)
1) Propanoyl-CoA => (S)-Methylmalonyl-CoA. ATP + Propanoyl-CoA + HCO3- <=> ADP + Orthophosphate + (S)-Methylmalonyl-CoA (R01859, EC 6.4.1.3). Catalysed by propionyl-CoA carboxylase alpha subunit: TH3_06220; propionyl-CoA carboxylase beta subunit: TH3_06215.
2) (S)-Methylmalonyl-CoA => (R)-Methylmalonyl-CoA. (R)-Methylmalonyl-CoA <=> (S)-Methylmalonyl-CoA (R02765, EC 5.1.99.1). Catalysed by methylmalonyl-CoA/ethylmalonyl-CoA epimerase: TH3_10550.
3) (R)-Methylmalonyl-CoA <=> Succinyl-CoA (R00833, EC 5.4.99.2). Catalysed by methylmalonyl-CoA mutase: TH3_18095, TH3_18100.

## Ethylmalonyl pathway (module M00373, partly present)
1) Acetyl-CoA => Acetoacetyl-CoA. 2 Acetyl-CoA <=> CoA + Acetoacetyl-CoA (R00238, EC 2.3.1.9). Catalysed by acetyl-CoA C-acetyltransferase: TH3_16740, TH3_18540.
2) Acetoacetyl-CoA => (R)-3-Hydroxybutanoyl-CoA. (R)-3-Hydroxybutanoyl-CoA + NADP+ <=> Acetoacetyl-CoA + NADPH + H+ (R01977, EC 1.1.1.36). Catalysed by acetoacetyl-CoA reductase: TH3_14395, TH3_16735.
3) (R)-3-Hydroxybutanoyl-CoA => Crotonoyl-CoA. (R)-3-Hydroxybutanoyl-CoA <=> Crotonoyl-CoA + H2O (R03027, EC 4.2.1.55). Catalysed by 3-hydroxybutyryl-CoA dehydratase: TH3_16910.
4) Crotonoyl-CoA => (2S)-Ethylmalonyl-CoA. (2S)-Ethylmalonyl-CoA + NADP+ <=> Crotonoyl-CoA + CO2 + NADPH + H+ (R09291, EC 1.3.1.85). Catalysed by crotonyl-CoA carboxylase/reductase: TH3_17595.
5) (2S)-Ethylmalonyl-CoA <=> (2R)-Ethylmalonyl-CoA (R09979, EC 5.1.99.1). Catalysed by methylmalonyl-CoA/ethylmalonyl-CoA epimerase: TH3_10550.
6) (2R)-Ethylmalonyl-CoA <=> (2S)-Methylsuccinyl-CoA (R09292, EC 5.4.99.63). Catalysed by ethylmalonyl-CoA mutase: TH3_17590.
7) (2S)-Methylsuccinyl-CoA => 2-Methylfumaryl-CoA. (2S)-Methylsuccinyl-CoA + Electron-transferring flavoprotein <=> 2-Methylfumaryl-CoA + Reduced electron-transferring flavoprotein (R09293, EC 1.3.8.12). Catalysed by (2S)-methylsuccinyl-CoA dehydrogenase: TH3_17600.
8) 2-Methylfumaryl-CoA => L-erythro-3-Methylmalyl-CoA. L-erythro-3-Methylmalyl-CoA <=> 2-Methylfumaryl-CoA + H2O (R05076, EC 4.2.1.148). Catalysed by 2-methylfumaryl-CoA hydratase: TH3_18445.
9) L-erythro-3-Methylmalyl-CoA => Propanoyl-CoA + Glyoxylate. Propanoyl-CoA + Glyoxylate <=> L-erythro-3-Methylmalyl-CoA (R00934, EC 4.1.3.24). Catalysed by malyl-CoA/(S)-citramalyl-CoA lyase: TH3_02680.
10) Glyoxylate <=> L-Malyl-CoA. L-Malyl-CoA <=> Acetyl-CoA + Glyoxylate (R00473, EC 4.1.3.24). Catalysed by malyl-CoA/(S)-citramalyl-CoA lyase: TH3_02680.
11) L-Malyl-CoA => (S)-Malate. Reaction R10612. No gene is listed for this step.
12) From the product of step 9: Propanoyl-CoA => (S)-Methylmalonyl-CoA. Reaction R01859 (TH3_06220, TH3_06215), as in step 1 of module M00741.
13) (S)-Methylmalonyl-CoA => (R)-Methylmalonyl-CoA. Reaction R02765 (TH3_10550), as in step 2 of module M00741.
14) (R)-Methylmalonyl-CoA => Succinyl-CoA. Reaction R00833 (TH3_18095, TH3_18100), as in step 3 of module M00741.

## Glyoxylate cycle (module M00012, partly present)
1) Acetyl-CoA + Oxaloacetate <=> Citrate. Citrate + CoA <=> Acetyl-CoA + H2O + Oxaloacetate (R00351, EC 2.3.3.1). Catalysed by citrate synthase: TH3_10430, TH3_08255, TH3_19505.
2) Citrate <=> cis-Aconitate. Citrate <=> cis-Aconitate + H2O (R01325, EC 4.2.1.3). Catalysed by aconitate hydratase: TH3_17195.
3) cis-Aconitate <=> Isocitrate. Isocitrate <=> cis-Aconitate + H2O (R01900, EC 4.2.1.3). Catalysed by aconitate hydratase: TH3_17195.
4) Isocitrate => Glyoxylate. Reaction R00479. No gene is listed for this step.
5) Acetyl-CoA + Glyoxylate => (S)-Malate. (S)-Malate + CoA <=> Acetyl-CoA + H2O + Glyoxylate (R00472, EC 2.3.3.9). Catalysed by malate synthase: TH3_01125. Alternatively: Reaction R00473 (TH3_02680), as in step 10 of module M00373. Then: L-Malyl-CoA + H2O <=> (S)-Malate + CoA (R10612). No gene is listed for this reaction.
6) (S)-Malate <=> Oxaloacetate. (S)-Malate + NAD+ <=> Oxaloacetate + NADH + H+ (R00342, EC 1.1.1.37). Catalysed by malate dehydrogenase: TH3_01305.

## Further reactions
- 2-Phosphoglycolate => Glycolate. 2-Phosphoglycolate + H2O <=> Glycolate + Orthophosphate (R01334, EC 3.1.3.18). Catalysed by phosphoglycolate phosphatase: TH3_06170, TH3_09885, TH3_12495.
- Glycolate + Oxygen <=> Glyoxylate + Hydrogen peroxide (R00475, EC 1.1.3.15). Catalysed by glycolate dehydrogenase FAD-linked subunit: TH3_17890; glycolate dehydrogenase FAD-binding subunit: TH3_17885; glycolate dehydrogenase iron-sulfur subunit: TH3_17880.
- Glycine => L-Serine. 5,10-Methylenetetrahydrofolate + Glycine + H2O <=> Tetrahydrofolate + L-Serine (R00945, EC 2.1.2.1). Catalysed by glycine hydroxymethyltransferase: TH3_10020.
- Hydroxypyruvate => D-Glycerate. D-Glycerate + NAD+ <=> Hydroxypyruvate + NADH + H+ (R01388, EC 1.1.1.26, 1.1.1.81). Catalysed by glyoxylate reductase: TH3_02765; glyoxylate/hydroxypyruvate reductase: TH3_20195.
- Hydroxypyruvate => D-Glycerate. D-Glycerate + NADP+ <=> Hydroxypyruvate + NADPH + H+ (R01392, EC 1.1.1.79, 1.1.1.81). Catalysed by glyoxylate/hydroxypyruvate reductase: TH3_20195.
- Glycine => Ammonia. Glycine + Tetrahydrofolate + NAD+ <=> 5,10-Methylenetetrahydrofolate + Ammonia + CO2 + NADH + H+ (R01221, EC 1.4.1.27). Catalysed by glycine cleavage system P protein (glycine dehydrogenase) subunit 1: TH3_17545; glycine cleavage system P protein (glycine dehydrogenase) subunit 2: TH3_17540; dihydrolipoyl dehydrogenase: TH3_01280, TH3_10310; glycine cleavage system T protein (aminomethyltransferase): TH3_17555; glycine cleavage system H protein: TH3_17550.
- Formate <=> CO2. Formate + NAD+ <=> H+ + CO2 + NADH (R00519, EC 1.17.1.9). Catalysed by formate dehydrogenase major subunit: TH3_13750; formate dehydrogenase iron-sulfur subunit: TH3_13755; formate dehydrogenase subunit delta: TH3_13745; formate dehydrogenase subunit gamma: TH3_13760.
- Glycolate <=> Glyoxylate. Glycolate + NADP+ <=> Glyoxylate + NADPH + H+ (R00465, EC 1.1.1.79). Catalysed by glyoxylate/hydroxypyruvate reductase: TH3_20195.
- Glycolate => Glyoxylate. Glycolate + Acceptor <=> Glyoxylate + Reduced acceptor (R00476, EC 1.1.99.14). Catalysed by glycolate dehydrogenase FAD-linked subunit: TH3_17890; glycolate dehydrogenase FAD-binding subunit: TH3_17885; glycolate dehydrogenase iron-sulfur subunit: TH3_17880.
- Glycolate <=> Glyoxylate. Glycolate + NAD+ <=> Glyoxylate + NADH + H+ (R00717, EC 1.1.1.26). Catalysed by glyoxylate reductase: TH3_02765.
- L-Glutamate => L-Glutamine. ATP + L-Glutamate + Ammonia <=> ADP + Orthophosphate + L-Glutamine (R00253, EC 6.3.1.2). Catalysed by glutamine synthetase: TH3_09105, TH3_01360, TH3_10800, TH3_11640, TH3_07335.
- D-Glycerate => 2-Phospho-D-glycerate. D-Glycerate + ATP <=> 2-Phospho-D-glycerate + ADP (R08572, EC 2.7.1.165). Catalysed by glycerate 2-kinase: TH3_06970.
- Acetate => Acetyl-CoA. ATP + Acetate + CoA <=> AMP + Diphosphate + Acetyl-CoA (R00235, EC 6.2.1.1). Catalysed by acetyl-CoA synthetase: TH3_00255, TH3_18865.
- 4-Hydroxy-2-oxoglutarate <=> Pyruvate + Glyoxylate (R00470, EC 4.1.3.42). Catalysed by 2-dehydro-3-deoxyphosphogluconate aldolase / (4S)-4-hydroxy-2-oxoglutarate aldolase: TH3_05755.
- N-Formylderivatives => Formate. N-Formyl-L-glutamate + H2O <=> Formate + L-Glutamate (R00525, EC 3.5.1.68). Catalysed by N-formylglutamate deformylase: TH3_18785.
- N-Formylderivatives => Formate. 10-Formyltetrahydrofolate + H2O <=> Formate + Tetrahydrofolate (R00944, EC 3.5.1.10). Catalysed by formyltetrahydrofolate deformylase: TH3_12985, TH3_00665.
- N-Formylderivatives => Formate. L-Formylkynurenine + H2O <=> Formate + L-Kynurenine (R01959, EC 3.5.1.9). Catalysed by arylformamidase: TH3_10945, TH3_14065.

## Modules complete in this genome
- Propanoyl-CoA metabolism, propanoyl-CoA => succinyl-CoA (M00741)
- Glycine cleavage system (M00621)
